Chorismate biosynthesis in Raineyella fluvialis

Class: Metabolic intermediate biosynthesis. Proteins placed by automatic annotation (unreviewed entries).

Sub-pathway: chorismate from D-erythrose 4-phosphate and phosphoenolpyruvate
Step 1 of 7: 3-deoxy-7-phosphoheptulonate synthase (EC 2.5.1.54). Genes: Rai3103_11640 (A0A5Q2FEI6)
  D-erythrose 4-phosphate + phosphoenolpyruvate + H2O = 7-phospho-2-dehydro-3-deoxy-D-arabino-heptonate + phosphate [RHEA:14717]
Step 2 of 7: 3-dehydroquinate synthase (EC 4.2.3.4); shikimate kinase (EC 2.7.1.71). Genes: aroB (Rai3103_13685, A0A5Q2FKQ8)
  7-phospho-2-dehydro-3-deoxy-D-arabino-heptonate = 3-dehydroquinate + phosphate [RHEA:21968]
  shikimate + ATP = 3-phosphoshikimate + ADP + H(+) [RHEA:13121]
Step 3 of 7: 3-dehydroquinate dehydratase (EC 4.2.1.10). Genes: aroQ (Rai3103_03920, A0A5Q2F7R0), aroD (Rai3103_14005, A0A5Q2FHQ3)
  3-dehydroquinate = 3-dehydroshikimate + H2O [RHEA:21096]
Step 4 of 7: shikimate dehydrogenase (NADP(+)) (EC 1.1.1.25). Genes: aroE (Rai3103_00170, A0A5Q2F5Y0), Rai3103_13675 (A0A5Q2FI53)
  shikimate + NADP(+) = 3-dehydroshikimate + NADPH + H(+) [RHEA:17737]
Step 6 of 7: 3-phosphoshikimate 1-carboxyvinyltransferase (EC 2.5.1.19). Genes: aroA (Rai3103_13110, A0A5Q2FFZ5)
  3-phosphoshikimate + phosphoenolpyruvate = 5-O-(1-carboxyvinyl)-3-phosphoshikimate + phosphate [RHEA:21256]
